D-alanine biosynthesis in Terribacillus aidingensis

Class: Amino-acid biosynthesis. Proteins placed by automatic annotation (unreviewed entries).

Sub-pathway: D-alanine from L-alanine
Step 1 of 1: alanine racemase (EC 5.1.1.1). Genes: SAMN05421503_2980 (A0A285P4R3)
  L-alanine = D-alanine [RHEA:20249]
